Organism: Caballeronia humi. Proteins placed by automatic annotation (unreviewed entries).

Sub-pathway: cob(II)yrinate a,c-diamide from precorrin-2 (aerobic route)
Step 1 of 10: precorrin-2 C(20)-methyltransferase (EC 2.1.1.130). Genes: AWB65_00864 (A0A158FFH5)
  precorrin-2 + S-adenosyl-L-methionine = precorrin-3A + S-adenosyl-L-homocysteine + H(+) [RHEA:16841]

Sub-pathway: cob(II)yrinate a,c-diamide from sirohydrochlorin (anaerobic route)
Step 6 of 10: cobalt-precorrin-5B (C(1))-methyltransferase (EC 2.1.1.195). Genes: cbiD (AWB65_00868, A0A158FF16)
  Co-precorrin-5B + S-adenosyl-L-methionine = Co-precorrin-6A + S-adenosyl-L-homocysteine [RHEA:26285]

Sub-pathway: adenosylcobalamin from cob(II)yrinate a,c-diamide
Step 2 of 7: corrinoid adenosyltransferase (EC 2.5.1.17). Genes: AWB65_00856 (A0A158FFK4)
  2 cob(II)alamin + reduced [electron-transfer flavoprotein] + 2 ATP = 2 adenosylcob(III)alamin + 2 triphosphate + oxidized [electron-transfer flavoprotein] + 3 H(+) [RHEA:28671]
  2 cob(II)yrinate a,c diamide + reduced [electron-transfer flavoprotein] + 2 ATP = 2 adenosylcob(III)yrinate a,c-diamide + 2 triphosphate + oxidized [electron-transfer flavoprotein] + 3 H(+) [RHEA:11528]
Step 5 of 7: adenosylcobinamide-phosphate guanylyltransferase (EC 2.7.7.62); adenosylcobinamide kinase (EC 2.7.1.156). Genes: AWB65_00129 (A0A158ERQ6)
  adenosylcob(III)inamide phosphate + GTP + H(+) = adenosylcob(III)inamide-GDP + diphosphate [RHEA:22712]
  adenosylcob(III)inamide + GTP = adenosylcob(III)inamide phosphate + GDP + H(+) [RHEA:15765]
  adenosylcob(III)inamide + ATP = adenosylcob(III)inamide phosphate + ADP + H(+) [RHEA:15769]
Step 7 of 7: adenosylcobinamide-GDP ribazoletransferase (EC 2.7.8.26). Genes: cobS (AWB65_00134, A0A158ES28)
  alpha-ribazole + adenosylcob(III)inamide-GDP = adenosylcob(III)alamin + GMP + H(+) [RHEA:16049]
  alpha-ribazole 5'-phosphate + adenosylcob(III)inamide-GDP = adenosylcob(III)alamin 5'-phosphate + GMP + H(+) [RHEA:23560]

Not placed at a step:
Member: threonine-phosphate decarboxylase (EC 4.1.1.81). Genes: AWB65_00131 (A0A158ERV8)
  O-phospho-L-threonine + H(+) = (R)-1-aminopropan-2-yl phosphate + CO2 [RHEA:11492]
Other members. Genes: cobD (AWB65_00130, A0A158ERR6), cobQ (AWB65_00128, A0A158ERS6), AWB65_00865 (A0A158FEY2), AWB65_00867 (A0A158FF06), AWB65_00863 (A0A158FFF9), AWB65_00869 (A0A158FFM5), AWB65_00870 (A0A158FFT8), cobD (AWB65_02629, A0A158GWF4)

Pathway: adenosylcobalamin biosynthesis (cofactor biosynthesis) in Caballeronia humi.
